Menaquinone biosynthesis in Aquincola tertiaricarbonis RN12

Genome GCF_023573145.1 (Betaproteobacteria); 5 of 12 orthologous groups present.

- MenH, 2-succinyl-6-hydroxy-2,4-cyclohexadiene-1-carboxylate synthase (COG0596; EC 4.2.99.20): MW290_RS01660 (WP_133611089.1, 307 aa), MW290_RS02155 (WP_250195680.1, 320 aa), MW290_RS02370 (WP_250195721.1, 263 aa), MW290_RS02610 (WP_250195767.1, 303 aa), MW290_RS02965 (WP_250195833.1, 389 aa), MW290_RS03585 (WP_250195940.1, 303 aa), MW290_RS04005 (WP_250196006.1, 288 aa), MW290_RS04405 (WP_250196074.1, 260 aa), MW290_RS05645 (WP_250196285.1, 348 aa), MW290_RS06990 (WP_250196530.1, 311 aa), MW290_RS08085 (WP_250194169.1, 272 aa), MW290_RS08355 (WP_250194215.1, 255 aa), MW290_RS10450 (WP_250194602.1, 281 aa), MW290_RS10730 (WP_250194649.1, 342 aa), MW290_RS10970 (WP_250194694.1, 272 aa), MW290_RS11495 (WP_250196659.1, 278 aa), MW290_RS13050 (WP_250195082.1, 294 aa), MW290_RS13270 (WP_250195123.1, 240 aa), MW290_RS13775 (WP_250195220.1, 289 aa), MW290_RS16500 (WP_250198804.1, 231 aa), MW290_RS17810 (WP_250199040.1, 284 aa), MW290_RS19735 (WP_250199393.1, 300 aa), MW290_RS20060 (WP_250199449.1, 314 aa), MW290_RS20345 (WP_250199500.1, 407 aa), MW290_RS20600 (WP_250199547.1, 278 aa), MW290_RS20860 (WP_250199593.1, 323 aa), MW290_RS22440 (WP_250199876.1, 267 aa), MW290_RS23905 (WP_250196848.1, 289 aa), MW290_RS29105 (WP_250197835.1, 288 aa), MW290_RS32035 (WP_250198372.1, 487 aa)
- MenE/FadK, O-succinylbenzoic acid-CoA ligase (COG0318; EC 6.2.1.26): MW290_RS02915 (WP_250195823.1, 541 aa), MW290_RS03375 (WP_250195906.1, 515 aa), MW290_RS05920 (WP_250196338.1, 567 aa), MW290_RS07245 (WP_250194008.1, 558 aa), MW290_RS07325 (WP_250194024.1, 560 aa), MW290_RS13960 (WP_250195256.1, 587 aa), MW290_RS14715 (WP_250198473.1, 533 aa), MW290_RS16010 (WP_250200021.1, 561 aa), MW290_RS17165 (WP_250198925.1, 512 aa), MW290_RS19825 (WP_250199409.1, 548 aa), MW290_RS20375 (WP_250199506.1, 624 aa), MW290_RS24500 (WP_250196959.1, 598 aa), MW290_RS31600 (WP_250198289.1, 566 aa), MW290_RS31835 (WP_250198333.1, 641 aa)
- FadM, 1,4-dihydroxy-2-naphthoyl-CoA hydrolase (COG0824; EC 3.1.2.28): MW290_RS02090 (WP_250195667.1, 142 aa), MW290_RS07550 (WP_250194066.1, 142 aa), MW290_RS09160 (WP_250194365.1, 148 aa), MW290_RS13165 (WP_250195103.1, 285 aa), MW290_RS19430 (WP_250199335.1, 152 aa), MW290_RS25885 (WP_250197216.1, 135 aa)
- Add, 6-amino-6-deoxyfutalosine deaminase (COG1816; EC 3.5.4.40): MW290_RS06405 (WP_250196424.1, 352 aa), MW290_RS08680 (WP_250194274.1, 353 aa)
- MtnN, Futalosine hydrolase (COG0775; EC 3.2.2.26): MW290_RS16080 (WP_250198729.1, 503 aa), MW290_RS31105 (WP_250198196.1, 339 aa), MW290_RS31595 (WP_250198288.1, 250 aa)
Not found in this genome: MenF (COG1169), MenD (COG1165), MenC (COG1441), MenB (COG0447), MenA (COG1575), MqnA (COG1427), MqnD (COG2107)
